Phosphatidylethanolamine biosynthesis in Rhodopirellula maiorica SM1

Class: Phospholipid metabolism. Proteins placed by automatic annotation (unreviewed entries).

Other members. Genes: RMSM_02755 (M5RLZ8)
